DUMP biosynthesis in Alkalibaculum sporogenes

Class: Pyrimidine metabolism. Proteins placed by automatic annotation (unreviewed entries).

Sub-pathway: dUMP from dCTP
Step 1 of 1: dCTP deaminase (dUMP-forming) (EC 3.5.4.30). Genes: dcd (GC105_11045, A0A6A7KAF2)
  dCTP + 2 H2O = dUMP + NH4(+) + diphosphate [RHEA:19205]

Sub-pathway: dUMP from dCTP (dUTP route)
Step 2 of 2: dUTP diphosphatase (EC 3.6.1.23). Genes: dut (GC105_08490, A0A6A7K8U6)
  dUTP + H2O = dUMP + diphosphate + H(+) [RHEA:10248]
